Hexose metabolism in Kitasatospora viridis

Class: Carbohydrate metabolism. Proteins placed by automatic annotation (unreviewed entries).

Member: aldose 1-epimerase (EC 5.1.3.3). Genes: FHX73_12179 (A0A561TVD1), FHX73_114938 (A0A561UNV6)
  alpha-D-glucose = beta-D-glucose [RHEA:10264]
